L-tyrosine biosynthesis III in Chlorella ohadii
Subsystem of Chlorella Ohadii GEM (fayazsoleymani/c_ohadii_GEM), a genome-scale metabolic model of Chlorella ohadii. It holds 3 reactions and 4 genes.

1. chorismate mutase (dRXN_CHORISMATEMUT-RXN_CHLOROPLAST)
   chorismate => prephenate  (chloroplast)
   Genes: KAI7844968.1 or KAI7844967.1

2. chorismate mutase_cytoplasm (dRXN_CHORISMATEMUT-RXN_CYTOPLASM)
   chorismate => prephenate  (cytoplasm)
   Genes: KAI7839998.1

3. prephenate aminotransferase (PREPHENATE-TRANSAMINE-RXN), EC 2.6.1.79
   L-glutamate + prephenate => 2-oxoglutarate + L-arogenate  (cytoplasm)
   Genes: KAI7836238.1